L-homocysteine biosynthesis in Algoriphagus zhangzhouensis

Class: Amino-acid biosynthesis. Proteins placed by automatic annotation (unreviewed entries).

Sub-pathway: L-homocysteine from S-adenosyl-L-homocysteine
Step 1 of 1: adenosylhomocysteinase (EC 3.13.2.1). Genes: ahcY (SAMN04488108_2412, A0A1M7ZDI9)
  S-adenosyl-L-homocysteine + H2O = L-homocysteine + adenosine [RHEA:21708]
